Organism: Plasmodium falciparum

Inferred computationally, by protein orthology, from the curated human pathway; names of forms and residue numbers follow that pathway's proteins.

Steps:

Step 1: D-glucose(out) = D-glucose(in)
Glc [cytosol] -> Glc [Golgi lumen]
Catalysed by: SLC2A1 tetramer [Golgi membrane], D-glucose transmembrane transporter activity
Where:
  Glc = D-glucopyranose
  SLC2A1 tetramer = complex of 4 SLC2A1 (HT1)
References, PMID: 10759149

Genes (1): HT1

Name of the pathway: Lactose synthesis
Reactome R-PFA-5653890; GO: lactose biosynthetic process (GO:0005989)

Parent pathway: Carbohydrate metabolism

References, PMID: 806951